ROS detoxification in Paraburkholderia sediminicola LMG 24238
Subsystem of AGORA2 Paraburkholderia sediminicola LMG 24238, a genome-scale metabolic model of Paraburkholderia sediminicola LMG 24238, version 2.01. It holds 3 reactions and 5 genes.
Reactions are grouped by the subsystem they have in other AGORA2 strains.

- 2 proton + 2 superoxide -> Hydrogen peroxide + O2 in the cytoplasm. Superoxide Dismutase (EC 1.15.1.1), encoded by BLT79_RS02075 or BLT79_RS28525.
- Hydrogen peroxide + Reduced thioredoxin -> 2 Water + Oxidized thioredoxin in the cytoplasm. hydrogen peroxide reductase (thioredoxin) (EC 1.11.1.7), encoded by BLT79_RS00795.
- 2 Hydrogen peroxide -> 2 Water + O2 in the cytoplasm. Hydrogen-Peroxide:Hydrogen-Peroxide Oxidoreductase Ec:1.11.1.6, encoded by BLT79_RS08595 or BLT79_RS04590.

Genes: BLT79_RS02075, BLT79_RS28525, BLT79_RS00795, BLT79_RS08595, BLT79_RS04590